GPC4
Organism: Gallus gallus

Receptors in cell-cell communication lists:
1. LRRTM4: listed by ConnectomeDB2025; inferred from the human pair; PMID 23911103
2. PTPRS (Receptor-type tyrosine-protein phosphatase S): listed by ConnectomeDB2025; inferred from the human pair; PMID 29934346